Pathway: Selenocompound metabolism - Metallosphaera javensis
KEGG pathway mjn00450
Organism: Metallosphaera javensis (Prokaryotes > Archaea > Thermoproteota > Metallosphaera)
Projected from a reference pathway through KEGG orthologs, so not all of it need apply to this organism.
Class: Metabolism > Metabolism of other amino acids

Reactions
L-Selenocysteine => L-Alanine + Hydrogen selenide. L-Selenocysteine + Reduced acceptor <=> Hydrogen selenide + L-Alanine + Acceptor (R03599, EC 4.4.1.16). Catalysed by cysteine desulfurase / selenocysteine lyase: MjAS7_1507.
Selenate => Adenylyl selenate. ATP + Selenate <=> Diphosphate + Adenylyl selenate (R04929, EC 2.7.7.4). Catalysed by sulfate adenylyltransferase: MjAS7_1804.
L-Selenocysteine => L-Selenocystathionine. O-Phosphorylhomoserine + L-Selenocysteine <=> L-Selenocystathionine + Orthophosphate (R04944, EC 2.5.1.48). Catalysed by cystathionine gamma-synthase: MjAS7_1439.
Selenohomocysteine => L-Selenomethionine. Selenohomocysteine + 5-Methyltetrahydropteroyltri-L-glutamate <=> L-Selenomethionine + Tetrahydropteroyltri-L-glutamate (R09365, EC 2.1.1.14). Catalysed by 5-methyltetrahydropteroyltriglutamate--homocysteine methyltransferase: MjAS7_0540, MjAS7_0541.
L-Selenomethionine => Selenomethionyl-tRNA(Met). ATP + L-Selenomethionine + tRNA(Met) <=> AMP + Diphosphate + Selenomethionyl-tRNA(Met) (R04773, EC 6.1.1.10). Catalysed by methionyl-tRNA synthetase: MjAS7_0212.
L-Selenocysteine => L-Selenocystathionine. O-Succinyl-L-homoserine + L-Selenocysteine <=> L-Selenocystathionine + Succinate (R04946, EC 2.5.1.48). Catalysed by cystathionine gamma-synthase: MjAS7_1439.
Selenite => Hydrogen selenide. Hydrogen selenide + 3 NADP+ + 3 H2O <=> Selenite + 3 NADPH + 5 H+ (R03596, EC 1.8.1.9). Catalysed by thioredoxin reductase (NADPH): MjAS7_1394.
Methylselenic acid => Methaneselenol. 2 NADPH + 2 H+ + Methylselenic acid <=> 2 NADP+ + 2 H2O + Methaneselenol (R09372, EC 1.8.1.9). Catalysed by thioredoxin reductase (NADPH): MjAS7_1394.
